DNA replication in Pseudotabrizicola algicola

Class: Genetic information processing. Proteins placed by automatic annotation (unreviewed entries).

Member: ribonucleoside-diphosphate reductase (EC 1.17.4.1). Genes: nrdE (G3572_10920, A0A6B3RL02), nrdF (G3572_10925, A0A6B3RMP0)
  a 2'-deoxyribonucleoside 5'-diphosphate + [thioredoxin]-disulfide + H2O = a ribonucleoside 5'-diphosphate + [thioredoxin]-dithiol [RHEA:23252]
